Base excision repair - Taurinivorans muris
KEGG pathway tmur03410
Organism: Taurinivorans muris (Prokaryotes > Bacteria > Thermodesulfobacteriota > Taurinivorans)
Projected from a reference pathway through KEGG orthologs, so not all of it need apply to this organism.
Class: Genetic Information Processing > Replication and repair

Base excision repair (BER) is the predominant DNA damage repair pathway for the processing of small base lesions, derived from oxidation and alkylation damages. BER is normally defined as DNA repair initiated by lesion-specific DNA glycosylases and completed by either of the two sub-pathways: short-patch BER where only one nucleotide is replaced and long-patch BER where 2-13 nucleotides are replaced. Each sub-pathway of BER relies on the formation of protein complexes that assemble at the site of the DNA lesion and facilitate repair in a coordinated fashion. This process of complex formation appears to provide an increase in specificity and efficiency to the BER pathway, thereby facilitating the maintenance of genome integrity by preventing the accumulation of highly toxic repair intermediates.

Genes:
nth (JBF11_07680): endonuclease III [K10773; EC 3.2.2.-, 4.2.99.18]
ung (JBF11_09620): uracil-DNA glycosylase [K03648; EC 3.2.2.27]
JBF11_02015: A/G-specific adenine glycosylase [K03575; EC 3.2.2.31]
mutM (JBF11_00940): bifunctional DNA-formamidopyrimidine glycosylase/DNA-(apurinic or apyrimidinic site) lyase [K10563; EC 3.2.2.23, 4.2.99.18]
JBF11_05510: DNA-3-methyladenine glycosylase 2 family protein [K01247; EC 3.2.2.21]
xth (JBF11_06930): exodeoxyribonuclease III [K01142; EC 3.1.11.2]
recJ (JBF11_03995): single-stranded-DNA-specific exonuclease RecJ [K07462; EC 3.1.-.-]
ligA (JBF11_04160): NAD-dependent DNA ligase LigA [K01972; EC 6.5.1.2]
